Organism: Schrenkiella parvula
Source: MapMan bin assignment (PLAZA 5.0)

Genes assigned to this bin (1):
- Sp5g27110

MapMan bin: Nucleotide metabolism > deoxynucleotides > salvage pathway > multisubstrate deoxyribonucleoside kinase (TK2)
Identifier: 6.3.2.2
Parent bin: Nucleotide metabolism > deoxynucleotides > salvage pathway
